XMP biosynthesis via salvage pathway in Parabacteroides goldsteinii dnLKV18

Class: Purine metabolism. Proteins placed by automatic annotation (unreviewed entries).

Sub-pathway: XMP from xanthine
Step 1 of 1: xanthine phosphoribosyltransferase (EC 2.4.2.22). Genes: xpt (C803_04716, S0GN43)
  XMP + diphosphate = xanthine + 5-phospho-alpha-D-ribose 1-diphosphate [RHEA:10800]
